Vesicle trafficking > Golgi-ER retrograde trafficking > vesicle tethering > COG tethering complex > component COG7
Trifolium pratense, MapMan bin assignment (PLAZA 5.0)

Identifier: 22.2.3.1.7
Parent bin: Vesicle trafficking > Golgi-ER retrograde trafficking > vesicle tethering > COG tethering complex

Genes assigned to this bin (2):
- TPR.G196
- TPR.G20262
